One subsystem of EMBL GEMs Marinospirillum insulare DSM 21763, a genome-scale metabolic model of Marinospirillum insulare DSM 21763: 3 reactions and 2 genes.
The model file names no subsystems; reactions are grouped by the subsystem or pathway that their identifiers have in BiGG, VMH, KEGG or MetaCyc, so a group may be only a fragment of its pathway.

1. Dihydroneopterin aldolase
   Dihydroneopterin => Glycolaldehyde + 2 Amino 4 hydroxy 6 hydroxymethyl 7 8 dihydropteridine  (cytosol)

2. Dihydropteroate synthase
   4-Aminobenzoate + 2 Amino 4 hydroxy 6 hydroxymethyl 7 8 dihydropteridine => Dihydropteroate + H2O  (cytosol)
   Genes: WP_027851043.1

3. PABB, EC 2.6.1.85
   Chorismate + Ammonium => 4-amino-4-deoxychorismate + H2O  (cytosol)
   Genes: WP_084324488.1

Genes: WP_027851043.1, WP_084324488.1

Subsystem: Folate biosynthesis